RNA biosynthesis > transcriptional regulation > transcription factor (VOZ)
Miscanthus sinensis, MapMan bin assignment (PLAZA 5.0)

Identifier: 15.5.34
Parent bin: RNA biosynthesis > transcriptional regulation

Genes assigned to this bin (4):
- Misin16G200800
- Misin05G264600
- Misin06G264400
- Misin17G199700
